Glycerophospholipid metabolism in Burkholderia glumae (strain BGR1)
Subsystem of Path2Models BMID000000141058, a genome-scale metabolic model of Burkholderia glumae (strain BGR1). It holds 28 reactions and 47 genes.
The model assigns no subsystems; reactions are grouped by the KEGG pathway of their KEGG reaction, so a group may be only a fragment of its pathway. Arrows are two-way because the pipeline did not curate directions.

reaction | equation | compartment | EC | gene rule | PMID
MNXR58187_i: CDP-diacylglycerol:L-serine 3-phosphatidyltransferase | H(+) + CMP + 3-sn-phosphatidyl-L-serine ⇌ a CDP-diacylglycerol + L-serine | intracellular | 2.7.8.8 | bglu_1g26040 or MetaCyc_GJI5_2653_MONOMER | -
MNXR5890_i: CTP:phosphatidate cytidyltransferase | H(+) + diphosphate(3-) + a CDP-diacylglycerol ⇌ H(+) + a 1,2-diacylglycerol-3-phosphate + CTP(3-) | intracellular | 2.7.7.41 | bglu_1g12770 or MetaCyc_GJI5_1312_MONOMER | -
MNXR7806_i: acyl-CoA:1-acyl-sn-glycerol-3-phosphate 2-O-acyltransferase | a 1,2-diacylglycerol-3-phosphate + CoA ⇌ 1-acyl-sn-glycerol 3-phosphate + acyl-CoA | intracellular | 2.3.1.51 | bglu_1g07240 or bglu_1g30560 or MetaCyc_GJI5_743_MONOMER | -
MNXR6027_i: acyl-CoA:sn-glycerol-3-phosphate 1-O-acyltransferase | CoA + 1-acyl-sn-glycerol 3-phosphate ⇌ acyl-CoA + sn-glycerol 3-phosphate(2-) | intracellular | 2.3.1.15 | bglu_1g09500 or bglu_1g29210 or MetaCyc_GJI5_2970_MONOMER | -
MNXR59313_i: Phosphatidylglycerol cholinephosphohydrolase | H2O + sn-glycerol 3-phosphate(2-) ⇌ H(+) + 1,2-diacyl-sn-glycerol + sn-glycerol 3-phosphate(2-) | intracellular | 3.1.4.3 | bglu_1g09960 or bglu_1g18300 or bglu_2g01090 or bglu_2g09650 or bglu_2g10230 or bglu_2g12540 or bglu_2g19970 | -
MNXR1417_i: ATP:1,2-diacylglycerol 3-phosphotransferase | H(+) + a 1,2-diacylglycerol-3-phosphate + ADP ⇌ ATP + 1,2-diacyl-sn-glycerol | intracellular | 2.7.1.107 | bglu_1g26150 or MetaCyc_GJI5_1687_MONOMER or MetaCyc_GJI5_2664_MONOMER | -
MNXR26277_i: Phosphatidylcholine cholinephosphohydrolase | H(+) + choline phosphate + 1,2-diacyl-sn-glycerol ⇌ a 1,2-diacyl-sn-glycero-3-phosphocholine + H2O | intracellular | 3.1.4.3 | bglu_1g09960 or bglu_1g18300 or bglu_2g01090 or bglu_2g09650 or bglu_2g10230 or bglu_2g12540 or bglu_2g19970 or MetaCyc_GJI5_4465_MONOMER or MetaCyc_GJI5_1024_MONOMER or MetaCyc_GJI5_1865_MONOMER or MetaCyc_GJI5_2269_MONOMER | -
MNXR35594_i: S-Adenosyl-L-methionine:phosphatidyl-N-dimethylethanolamine N-methyltransferase | H(+) + a 1,2-diacyl-sn-glycero-3-phosphocholine + S-adenosyl-L-homocysteine ⇌ S-adenosyl-L-methionine + phosphatidyl-N,N-dimethylethanolamine | intracellular | 2.1.1.16, 2.1.1.71 | MetaCyc_GJI5_2281_MONOMER | -
MNXR48573_i: S-Adenosyl-L-methionine:phosphatidyl-N-methylethanolamine N-methyltransferase | H(+) + S-adenosyl-L-homocysteine + phosphatidyl-N,N-dimethylethanolamine ⇌ S-adenosyl-L-methionine + phosphatidyl-N-methylethanolamine | intracellular | 2.1.1.16, 2.1.1.71 | MetaCyc_GJI5_2281_MONOMER | -
MNXR56801_i: S-Adenosyl-L-methionine:phosphatidylethanolamine N-methyltransferase | H(+) + S-adenosyl-L-homocysteine + phosphatidyl-N-methylethanolamine ⇌ S-adenosyl-L-methionine + sn-glycero-3-phosphoethanolamine zwitterion | intracellular | 2.1.1.17 | MetaCyc_GJI5_2281_MONOMER | -
MNXR2803_i: sn-Glycero-3-phosphoethanolamine glycerophosphohydrolase | H2O + sn-glycero-3-phosphoethanolamine zwitterion ⇌ H(+) + ethanolamine + sn-glycerol 3-phosphate(2-) | intracellular | 3.1.4.2, 3.1.4.46 | bglu_1g03100 | -
MNXR1921_i: ethanolamine ammonia-lyase (acetaldehyde-forming) | NH4(+) + acetaldehyde ⇌ ethanolamine | intracellular | 4.3.1.7 | bglu_1g00930 or bglu_1g00940 or MetaCyc_GJI5_93_MONOMER or MetaCyc_GJI5_94_MONOMER | -
MNXR57369_i: L-1-phosphatidylethanolamine:L-serine phosphatidyltransferase | ethanolamine + 3-sn-phosphatidyl-L-serine ⇌ sn-glycero-3-phosphoethanolamine zwitterion + L-serine | intracellular | 2.7.8.29 | bglu_1g26050 or bglu_2g00390 | -
MNXR56065_i: Phosphatidylethanolamine ethanolaminephosphohydrolase | H2O + sn-glycero-3-phosphoethanolamine zwitterion ⇌ phosphoethanolamine + 1,2-diacyl-sn-glycerol | intracellular | 3.1.4.3 | bglu_1g09960 or bglu_1g18300 or bglu_2g01090 or bglu_2g09650 or bglu_2g10230 or bglu_2g12540 or bglu_2g19970 | -
MNXR4097_i: 1,2-diacyl-sn-glycerol 3-phosphate phosphohydrolase | 1,2-diacyl-sn-glycerol + phosphate ⇌ a 1,2-diacylglycerol-3-phosphate + H2O | intracellular | 3.1.3.4, 3.1.3.81 | bglu_1g26150 | -
MNXR61271_i: CTP:1,2-diacyl-sn-glycerol 3-phosphotransferase | H(+) + a 1,2-diacylglycerol-3-phosphate + CDP ⇌ 1,2-diacyl-sn-glycerol + CTP(3-) | intracellular | 2.7.1.174 | bglu_1g26150 | -
MNXR25497_i: Phosphatidylcholine phosphatidohydrolase | H(+) + a 1,2-diacylglycerol-3-phosphate + choline ⇌ a 1,2-diacyl-sn-glycero-3-phosphocholine + H2O | intracellular | 3.1.4.4 | - | -
MNXR59236_i: Phosphatidylcholine 2-acylhydrolase | H(+) + fatty acid anion + 1-acylglycerophosphocholine ⇌ H(+) + a 1,2-diacyl-sn-glycero-3-phosphocholine + H2O | intracellular | 3.1.1.4 | MetaCyc_GJI5_3515_MONOMER or MetaCyc_GJI5_3272_MONOMER | -
MNXR56256_i: Phosphatidylcholine 1-acylhydrolase | H(+) + 2-acylglycerophosphocholine + fatty acid anion ⇌ H(+) + a 1,2-diacyl-sn-glycero-3-phosphocholine + H2O | intracellular | 3.1.1.32 | MetaCyc_GJI5_1642_MONOMER | -
MNXR56304_i: Phsophatidyl-L-serine carboxy-lyase | H(+) + 3-sn-phosphatidyl-L-serine ⇌ CO(2) + sn-glycero-3-phosphoethanolamine zwitterion | intracellular | 4.1.1.65 | bglu_1g26050 or bglu_2g00390 or MetaCyc_GJI5_2654_MONOMER | -
MNXR2438_i: sn-Glycerol-3-phosphate:NAD+ 2-oxidoreductase | H(+) + NADH(2-) + glycerone phosphate ⇌ sn-glycerol 3-phosphate(2-) + NAD(+) | intracellular | 1.1.1.261, 1.1.1.8, 1.1.1.94 | bglu_1g31750 or MetaCyc_GJI5_3091_MONOMER | -
MNXR2439_i: sn-Glycerol-3-phosphate:NADP+ 2-oxidoreductase | H(+) + NADPH + glycerone phosphate ⇌ NADP(+) + sn-glycerol 3-phosphate(2-) | intracellular | 1.1.1.261, 1.1.1.94 | bglu_1g31750 or MetaCyc_GJI5_3091_MONOMER or MetaCyc_GJI5_3226_MONOMER | -
MNXR55514_i: sn-Glycerol-3-phosphate:(acceptor) 2-oxidoreductase | H(+) + sn-glycerol 3-phosphate(2-) + FAD ⇌ H(+) + FADH2 + glycerone phosphate | intracellular | 1.1.5.3, 1.1.99.5 | bglu_1g30410 | -
MNXR56093_i: Phosphatidylglycerophosphate phosphohydrolase | H2O + 3-(3-sn-phosphatidyl)-sn-glycerol 1-phosphate ⇌ sn-glycerol 3-phosphate(2-) + phosphate | intracellular | 3.1.3.27 | bglu_1g05270 or MetaCyc_GJI5_544_MONOMER | -
MNXR2802_i: sn-Glycero-3-phosphocholine glycerophosphohydrolase | H2O + L-alpha-glycerophosphocholine ⇌ H(+) + sn-glycerol 3-phosphate(2-) + choline | intracellular | 3.1.4.2, 3.1.4.46 | bglu_1g03100 | -
MNXR1099_i: CDP-diacylglycerol:sn-glycerol-3-phosphate 3-phosphatidyltransferase | H(+) + CMP + 3-(3-sn-phosphatidyl)-sn-glycerol 1-phosphate ⇌ a CDP-diacylglycerol + sn-glycerol 3-phosphate(2-) | intracellular | 2.7.8.5 | bglu_1g09740 or MetaCyc_GJI5_999_MONOMER | -
MNXR59314_i: CDP-diacylglycerol:phosphatidylglycerol 3-phosphatidyltransferase | H(+) + CMP + a cardiolipin ⇌ a CDP-diacylglycerol + sn-glycerol 3-phosphate(2-) | intracellular | 2.7.8.-, 2.7.8.5 | bglu_1g12560 or bglu_1g30740 or MetaCyc_GJI5_1293_MONOMER | -
MNXR56282_i: R07390 | alditol + a cardiolipin ⇌ 2 sn-glycerol 3-phosphate(2-) | intracellular | 2.7.8.- | bglu_1g12560 or bglu_1g30740 or MetaCyc_GJI5_1293_MONOMER | -

Genes: bglu_1g26040, MetaCyc_GJI5_2653_MONOMER, bglu_1g07240, bglu_1g30560, MetaCyc_GJI5_743_MONOMER, bglu_1g09500, bglu_1g29210, MetaCyc_GJI5_2970_MONOMER, bglu_1g26150, MetaCyc_GJI5_1687_MONOMER, MetaCyc_GJI5_2664_MONOMER, bglu_1g09960, bglu_1g18300, bglu_2g01090, bglu_2g09650, bglu_2g10230, bglu_2g12540, bglu_2g19970, MetaCyc_GJI5_4465_MONOMER, MetaCyc_GJI5_1024_MONOMER, MetaCyc_GJI5_1865_MONOMER, MetaCyc_GJI5_2269_MONOMER, bglu_1g03100, bglu_1g31750, MetaCyc_GJI5_3091_MONOMER, MetaCyc_GJI5_3226_MONOMER, bglu_1g30410, bglu_1g00930, bglu_1g00940, MetaCyc_GJI5_93_MONOMER, MetaCyc_GJI5_94_MONOMER, bglu_1g05270, MetaCyc_GJI5_544_MONOMER, bglu_1g12770, MetaCyc_GJI5_1312_MONOMER, bglu_1g26050, bglu_2g00390, MetaCyc_GJI5_2654_MONOMER, bglu_1g09740, MetaCyc_GJI5_999_MONOMER, bglu_1g12560, bglu_1g30740, MetaCyc_GJI5_1293_MONOMER, MetaCyc_GJI5_2281_MONOMER, MetaCyc_GJI5_3515_MONOMER, MetaCyc_GJI5_3272_MONOMER, MetaCyc_GJI5_1642_MONOMER